Regulon: Cagra.1838s0033 targets
Species: Capsella grandiflora
Database: PlantRegMap
Method: promoter motif matches that lie in conserved elements or pass the FunTFBS conservation filter

Targets with a functional binding site (FunTFBS) (11):
Cagra.7393s0017 Cagra.1742s0043 Cagra.7309s0001 Cagra.5070s0007 Cagra.7888s0002 Cagra.1718s0003 Cagra.1365s0088 Cagra.0090s0010 Cagra.0277s0006 Cagra.0612s0026 Cagra.3501s0013

Targets with a motif in a conserved element (116):
Cagra.0799s0050, Cagra.12113s0009, Cagra.3834s0012, Cagra.0605s0072, Cagra.9490s0009, Cagra.7793s0002, Cagra.0430s0051, Cagra.1671s0337, Cagra.1301s0010, Cagra.0683s0002, Cagra.6664s0001, Cagra.0117s0012, Cagra.0027s0003, Cagra.6624s0008, Cagra.4845s0007, Cagra.0716s0079, Cagra.1671s0028, Cagra.2248s0001, Cagra.3366s0002, Cagra.1390s0004, Cagra.2991s0046, Cagra.1535s0007, Cagra.0216s0017, Cagra.7526s0002, Cagra.4122s0001,
Cagra.2007s0013, Cagra.4306s0007, Cagra.1062s0023, Cagra.1080s0012, Cagra.8967s0012, Cagra.1085s0077, Cagra.2236s0018, Cagra.0917s0044, Cagra.1195s0015, Cagra.1905s0006, Cagra.0629s0023, Cagra.9785s0004, Cagra.1085s0054, Cagra.0787s0012, Cagra.5905s0003, Cagra.1535s0003, Cagra.10427s0035, Cagra.2342s0003, Cagra.2848s0049, Cagra.1150s0026, Cagra.8632s0007, Cagra.0301s0070, Cagra.9598s0004, Cagra.4849s0015, Cagra.1383s0054,
Cagra.2961s0040, Cagra.1914s0027, Cagra.1113s0007, Cagra.3373s0019, Cagra.0147s0049, Cagra.1889s0022, Cagra.0551s0052, Cagra.0202s0029, Cagra.9757s0009, Cagra.3501s0165, Cagra.0666s0040, Cagra.1642s0054, Cagra.0684s0013, Cagra.1043s0034, Cagra.1629s0047, Cagra.0483s0036, Cagra.13365s0001, Cagra.1013s0071, Cagra.0404s0003, Cagra.8320s0002, Cagra.1189s0018, Cagra.1317s0034, Cagra.1085s0076, Cagra.0635s0043, Cagra.5497s0023,
Cagra.1085s0031, Cagra.4701s0011, Cagra.0255s0044, Cagra.3782s0037, Cagra.0427s0008, Cagra.2098s0080, Cagra.1642s0053, Cagra.15036s0016, Cagra.3373s0020, Cagra.1189s0052, Cagra.3366s0003, Cagra.1642s0087, Cagra.0578s0043, Cagra.10420s0002, Cagra.0622s0012, Cagra.1952s0026, Cagra.5497s0022, Cagra.0430s0061, Cagra.2238s0066, Cagra.1671s0111, Cagra.0402s0037, Cagra.2235s0037, Cagra.0917s0002, Cagra.1060s0003, Cagra.2175s0024,
Cagra.2238s0106, Cagra.0993s0021, Cagra.4138s0010, Cagra.0090s0016, Cagra.1150s0033, Cagra.0003s0034, Cagra.4290s0007, Cagra.25489s0008, Cagra.0686s0070, Cagra.4222s0006, Cagra.0410s0013, Cagra.0007s0086, Cagra.1632s0025, Cagra.4395s0062, Cagra.0007s0022, Cagra.2897s0025
